UDP-N-acetyl-alpha-D-glucosamine biosynthesis in Leiothrix lutea

Class: Nucleotide-sugar biosynthesis. Proteins placed by automatic annotation (unreviewed entries).

Sub-pathway: N-acetyl-alpha-D-glucosamine 1-phosphate from alpha-D-glucosamine 6-phosphate (route I)
Step 1 of 2: glucosamine-phosphate N-acetyltransferase (EC 2.3.1.4). Genes: Gnpnat1 (LEILUT_R01354, A0A7L2A5Q8)
  D-glucosamine 6-phosphate + acetyl-CoA = N-acetyl-D-glucosamine 6-phosphate + CoA + H(+) [RHEA:10292]
Step 2 of 2: phosphoacetylglucosamine mutase (EC 5.4.2.3). Genes: Pgm3 (LEILUT_R13455, A0A7L1ZCM5)
  N-acetyl-alpha-D-glucosamine 1-phosphate = N-acetyl-D-glucosamine 6-phosphate [RHEA:23804]

Sub-pathway: alpha-D-glucosamine 6-phosphate from D-fructose 6-phosphate
Step 1 of 1: glutamine--fructose-6-phosphate transaminase (isomerizing) (EC 2.6.1.16). Genes: Gfpt2 (LEILUT_R12994, A0A7L1ZE15)
  D-fructose 6-phosphate + L-glutamine = D-glucosamine 6-phosphate + L-glutamate [RHEA:13237]
